A KEGG organism pathway
Organism: Citromicrobium sp. JL477 (Prokaryotes > Bacteria > Alphaproteobacteria > Citromicrobium)
Projected from a reference pathway through KEGG orthologs, so not all of it need apply to this organism.
Only part of this genome's gene assignments is listed here.

Reactions:
O-Phospho-4-hydroxy-L-threonine => 2-Amino-3-oxo-4-phosphonooxybutyrate. O-Phospho-4-hydroxy-L-threonine + NAD+ <=> 2-Amino-3-oxo-4-phosphonooxybutyrate + NADH + H+ (R05681, EC 1.1.1.262). Catalysed by 4-hydroxythreonine-4-phosphate dehydrogenase: pdxA (WG74_15275).
2-Amino-3-oxo-4-phosphonooxybutyrate => 3-Amino-2-oxopropyl phosphate. 2-Amino-3-oxo-4-phosphonooxybutyrate <=> 3-Amino-2-oxopropyl phosphate + CO2 (R07406, EC 1.1.1.262). Catalysed by 4-hydroxythreonine-4-phosphate dehydrogenase: pdxA.

The pathway described above: Vitamin B6 metabolism - Citromicrobium sp. JL477
KEGG pathway cij00750
Class: Metabolism > Metabolism of cofactors and vitamins
